# Protein homeostasis > ubiquitin-proteasome system > ubiquitin-fold protein conjugation > ubiquitin conjugation (ubiquitylation) > ubiquitin-fold protein (UBQ)

Organism: Ananas comosus
Source: MapMan bin assignment (PLAZA 5.0)

Genes assigned to this bin (1):
- Aco012968

Identifier: 19.2.2.1.1
Parent bin: Protein homeostasis > ubiquitin-proteasome system > ubiquitin-fold protein conjugation > ubiquitin conjugation (ubiquitylation)
